Organism: Durio zibethinus
Source: MapMan bin assignment (PLAZA 5.0)

Genes assigned to this bin (2):
- Duzib093G0986
- Duzib116G0045

MapMan bin: Protein biosynthesis > organelle machinery > mitochondrial ribosome > small ribosomal subunit proteome > component mtRPS13 or psRPS13
Identifier: 17.7.1.2.11
Parent bin: Protein biosynthesis > organelle machinery > mitochondrial ribosome > small ribosomal subunit proteome
